Organism: Pseudomonas cremoricolorata. Proteins placed by automatic annotation (unreviewed entries).

Member: enoyl-[acyl-carrier-protein] reductase (NADH) (EC 1.3.1.9); trans-2-enoyl-CoA reductase (NAD(+)) (EC 1.3.1.44). Genes: fabV (LK03_09685, A0A089WSN7)
  a 2,3-saturated acyl-[ACP] + NAD(+) = a (2E)-enoyl-[ACP] + NADH + H(+) [RHEA:10240]
  a 2,3-saturated acyl-CoA + NAD(+) = a (2E)-enoyl-CoA + NADH + H(+) [RHEA:18177]
Member: 3-hydroxyacyl-[acyl-carrier-protein] dehydratase (EC 4.2.1.59); trans-2-decenoyl-[acyl-carrier-protein] isomerase (EC 5.3.3.14). Genes: fabA (LK03_14130, A0A089WUW9)
  a (3R)-hydroxyacyl-[ACP] = a (2E)-enoyl-[ACP] + H2O [RHEA:13097]
  (3R)-hydroxydecanoyl-[ACP] = (2E)-decenoyl-[ACP] + H2O [RHEA:41860]
  (2E)-decenoyl-[ACP] = (3Z)-decenoyl-[ACP] [RHEA:23568]
Member: 3-oxoacyl-[acyl-carrier-protein] reductase (EC 1.1.1.100). Genes: fabG (LK03_20915, A0A089WWF3)
  a (3R)-hydroxyacyl-[ACP] + NADP(+) = a 3-oxoacyl-[ACP] + NADPH + H(+) [RHEA:17397]
Member: beta-ketoacyl-[acyl-carrier-protein] synthase I (EC 2.3.1.41). Genes: LK03_14125 (A0A089WP60)
  a fatty acyl-[ACP] + malonyl-[ACP] + H(+) = a 3-oxoacyl-[ACP] + holo-[ACP] + CO2 [RHEA:22836]
  (3Z)-decenoyl-[ACP] + malonyl-[ACP] + H(+) = 3-oxo-(5Z)-dodecenoyl-[ACP] + holo-[ACP] + CO2 [RHEA:54940]
Member: beta-ketoacyl-[acyl-carrier-protein] synthase I (EC 2.3.1.41); beta-ketoacyl-[acyl-carrier-protein] synthase II (EC 2.3.1.179). Genes: LK03_20905 (A0A089WY46)
  a fatty acyl-[ACP] + malonyl-[ACP] + H(+) = a 3-oxoacyl-[ACP] + holo-[ACP] + CO2 [RHEA:22836]
  (9Z)-hexadecenoyl-[ACP] + malonyl-[ACP] + H(+) = 3-oxo-(11Z)-octadecenoyl-[ACP] + holo-[ACP] + CO2 [RHEA:55040]
Other members. Genes: LK03_08560 (A0A089WL48), LK03_07145 (A0A089WPH9), LK03_07160 (A0A089WRD4), LK03_12000 (A0A089YDY4), acpP (LK03_20910, A0A089YIR1)

Pathway: fatty acid biosynthesis (lipid metabolism) in Pseudomonas cremoricolorata.
